One subsystem of EMBL GEMs Lewinella persica DSM 23188, a genome-scale metabolic model of Lewinella persica DSM 23188: 21 reactions and 20 genes.
The model file names no subsystems; reactions are grouped by the subsystem or pathway that their identifiers have in BiGG, VMH, KEGG or MetaCyc, so a group may be only a fragment of its pathway.

1. Homoserine O trans acetylase, EC 2.3.1.31
   Acetyl-CoA + L-Homoserine <=> CoA + O Acetyl L homoserine  (cytosol)
   Genes: WP_020571121.1 or WP_020571757.1

2. O acetylhomoserine  thiol  lyase, EC 2.5.1.49
   Hydrogen sulfide + O Acetyl L homoserine => Acetate + H+ + L-Homocysteine  (cytosol)
   Genes: WP_020570697.1 or WP_020571123.1

3. Adenosylhomocysteinase, EC 3.3.1.1
   S-Adenosyl-L-homocysteine + H2O <=> Adenosine + L-Homocysteine  (cytosol)
   Genes: WP_020569867.1

4. Cystathionine beta synthase, EC 4.2.1.22
   L-Homocysteine + L-Serine => L-Cystathionine + H2O  (cytosol)
   Genes: WP_020568558.1 or WP_020569449.1

5. Cystathionine g lyase, EC 4.4.1.1
   L-Cystathionine + H2O => 2-Oxobutanoate + L-Cysteine + Ammonium  (cytosol)
   Genes: WP_020570697.1

6. Metb1, EC 2.5.1.48
   L-Cysteine + O Acetyl L homoserine => Acetate + L-Cystathionine + H+  (cytosol)
   Genes: WP_020570697.1

7. Cystathionine b-lyase, EC 4.4.1.8
   L-Cystathionine + H2O => L-Homocysteine + Ammonium + Pyruvate  (cytosol)
   Genes: WP_020568977.1

8. Methionine synthase, EC 2.1.1.13
   5-Methyltetrahydrofolate + L-Homocysteine => H+ + L-Methionine + 5,6,7,8-Tetrahydrofolate  (cytosol)
   Genes: WP_044102564.1

9. Methionine adenosyltransferase, EC 2.5.1.6
   ATP + H2O + L-Methionine => S-Adenosyl-L-methionine + Phosphate + Diphosphate  (cytosol)
   Genes: WP_020569268.1

10. Cytosine 5 methyltransferase, EC 2.1.1.37
   S-Adenosyl-L-methionine + Cytosine <=> S-Adenosyl-L-homocysteine + H+ + 5-Methylcytosine  (cytosol)

11. S-adenosylhomocysteine nucleosidase, EC 3.2.2.9
   S-Adenosyl-L-homocysteine + H2O => Adenine + S-Ribosyl-L-homocysteine  (cytosol)
   Genes: WP_020568884.1

12. Methionine g lyase, EC 4.4.1.11
   H2O + L-Methionine => 2-Oxobutanoate + Ammonium + Methanethiol  (cytosol)
   Genes: WP_020568977.1

13. Methionine oxidation (spontaneous)
   Hydrogen peroxide + L-Methionine => H2O + L-Methionine Sulfoxide  (cytosol)
   Genes: none (spontaneous)

14. L-methionine-S-oxide reductase, EC 1.8.4.14
   L-Methionine Sulfoxide + Reduced thioredoxin => H2O + L-Methionine + Oxidized thioredoxin  (cytosol)
   Genes: WP_020567599.1 or WP_020571576.1 or (WP_020568751.1 and WP_020571576.1) or (WP_020571506.1 and WP_020571576.1) or (WP_020571576.1 and WP_026231563.1) or (WP_020571576.1 and WP_083926314.1) or (WP_026231563.1 and WP_044103868.1) or (WP_044103868.1 and WP_083926314.1)

15. Methionine oxidation 2 (spontaneous)
   Hydrogen peroxide + L-Methionine => H2O + L-methionine-R-sulfoxide  (cytosol)
   Genes: none (spontaneous)

16. L-methionine-R-sulfoxide reductase, EC 1.8.4.14
   L-methionine-R-sulfoxide + Reduced thioredoxin => H2O + L-Methionine + Oxidized thioredoxin  (cytosol)
   Genes: WP_020567599.1 or WP_020569938.1 or (WP_020568751.1 and WP_020569938.1) or (WP_020569938.1 and WP_020571506.1) or (WP_020569938.1 and WP_026231563.1) or (WP_020569938.1 and WP_083926314.1)

17. METS, EC 2.1.1.13
   5-Methyltetrahydrofolate + L-Homocysteine => L-Methionine + 5,6,7,8-Tetrahydrofolate  (cytosol)
   Genes: WP_044102564.1

18. O-succinylhomoserine lyase (L-cysteine), EC 2.5.1.48
   L-Cysteine + O-Succinyl-L-homoserine => L-Cystathionine + H+ + Succinate  (cytosol)
   Genes: WP_020570697.1 or (WP_020567465.1 and WP_020570697.1)

19. Homoserine O-succinyltransferase, EC 2.3.1.46
   L-Homoserine + Succinyl-CoA => CoA + O-Succinyl-L-homoserine  (cytosol)

20. O-succinylhomoserine lyase (H2S), EC 2.5.1.48
   Hydrogen sulfide + O-Succinyl-L-homoserine => H+ + L-Homocysteine + Succinate  (cytosol)
   Genes: WP_020570697.1

21. O succinylhomoserine lyase  elimination   reversible, EC 4.2.99.9
   H2O + O-Succinyl-L-homoserine => 2-Oxobutanoate + H+ + Ammonium + Succinate  (cytosol)
   Genes: WP_020570697.1 or (WP_020567465.1 and WP_020570697.1)

Subsystem: Methionine Metabolism